Malonyl-CoA biosynthesis in Flavobacterium hydrocarbonoxydans

Class: Lipid metabolism. Proteins placed by automatic annotation (unreviewed entries).

Sub-pathway: malonyl-CoA from acetyl-CoA
Step 1 of 1: biotin carboxylase (EC 6.3.4.14). Genes: accC (GON26_03960, A0A6I4NH44)
  N(6)-biotinyl-L-lysyl-[protein] + hydrogencarbonate + ATP = N(6)-carboxybiotinyl-L-lysyl-[protein] + ADP + phosphate + H(+) [RHEA:13501]
Step 1 of 1: acetyl-CoA carboxytransferase (EC 2.1.3.15). Genes: accA (GON26_20970, A0A6I4NRJ4), accD (GON26_15395, A0A6I4NRX8)
  N(6)-carboxybiotinyl-L-lysyl-[protein] + acetyl-CoA = N(6)-biotinyl-L-lysyl-[protein] + malonyl-CoA [RHEA:54728]
